A KEGG organism pathway
Organism: Halomonas qaidamensis (Prokaryotes > Bacteria > other Gammaproteobacteria > Halomonas)
Projected from a reference pathway through KEGG orthologs, so not all of it need apply to this organism.

Reaction sequence 1 (genes listed for only part of it):
1) D-Glyceraldehyde 3-phosphate + Pyruvate <=> 1-Deoxy-D-xylulose 5-phosphate. Pyruvate + D-Glyceraldehyde 3-phosphate <=> 1-Deoxy-D-xylulose 5-phosphate + CO2 (R05636, EC 2.2.1.7). Catalysed by 1-deoxy-D-xylulose-5-phosphate synthase: dxs (K1Y77_15360).
2) 1-Deoxy-D-xylulose 5-phosphate => 2-C-Methyl-D-erythritol 4-phosphate. 2-C-Methyl-D-erythritol 4-phosphate + NADP+ <=> 1-Deoxy-D-xylulose 5-phosphate + NADPH + H+ (R05688, EC 1.1.1.267). Catalysed by 1-deoxy-D-xylulose-5-phosphate reductoisomerase: ispC (K1Y77_13955).
3) 2-C-Methyl-D-erythritol 4-phosphate => 4-(Cytidine 5'-diphospho)-2-C-methyl-D-erythritol. 2-C-Methyl-D-erythritol 4-phosphate + CTP <=> 4-(Cytidine 5'-diphospho)-2-C-methyl-D-erythritol + Diphosphate (R05633, EC 2.7.7.60). Catalysed by 2-C-methyl-D-erythritol 4-phosphate cytidylyltransferase: ispD (K1Y77_12995).
4) 4-(Cytidine 5'-diphospho)-2-C-methyl-D-erythritol => 2-Phospho-4-(cytidine 5'-diphospho)-2-C-methyl-D-erythritol. 4-(Cytidine 5'-diphospho)-2-C-methyl-D-erythritol + ATP <=> 2-Phospho-4-(cytidine 5'-diphospho)-2-C-methyl-D-erythritol + ADP (R05634, EC 2.7.1.148). Catalysed by 4-diphosphocytidyl-2-C-methyl-D-erythritol kinase: ispE (K1Y77_05485).
5) 2-Phospho-4-(cytidine 5'-diphospho)-2-C-methyl-D-erythritol => 2-C-Methyl-D-erythritol 2,4-cyclodiphosphate. 2-Phospho-4-(cytidine 5'-diphospho)-2-C-methyl-D-erythritol <=> 2-C-Methyl-D-erythritol 2,4-cyclodiphosphate + CMP (R05637, EC 4.6.1.12). Catalysed by 2-C-methyl-D-erythritol 2,4-cyclodiphosphate synthase: ispF (K1Y77_12990).
6) 2-C-Methyl-D-erythritol 2,4-cyclodiphosphate => 1-Hydroxy-2-methyl-2-butenyl 4-diphosphate. 2-C-Methyl-D-erythritol 2,4-cyclodiphosphate + 2 Reduced ferredoxin <=> 1-Hydroxy-2-methyl-2-butenyl 4-diphosphate + H2O + 2 Oxidized ferredoxin (R08689, EC 1.17.7.1). Catalysed by (E)-4-hydroxy-3-methylbut-2-enyl-diphosphate synthase: ispG (K1Y77_03160). Alternatively: 1-Hydroxy-2-methyl-2-butenyl 4-diphosphate + H2O + Oxidized flavodoxin <=> 2-C-Methyl-D-erythritol 2,4-cyclodiphosphate + Reduced flavodoxin (R10859, EC 1.17.7.3). Catalysed by (E)-4-hydroxy-3-methylbut-2-enyl-diphosphate synthase: ispG.
7) 1-Hydroxy-2-methyl-2-butenyl 4-diphosphate => Isopentenyl diphosphate. 1-Hydroxy-2-methyl-2-butenyl 4-diphosphate + 2 Reduced ferredoxin + 2 H+ <=> Isopentenyl diphosphate + 2 Oxidized ferredoxin + H2O (R05884, EC 1.17.7.4). Catalysed by 4-hydroxy-3-methylbut-2-en-1-yl diphosphate reductase: ispH (K1Y77_15550).
8) Isopentenyl diphosphate <=> Dimethylallyl diphosphate. Reaction R01123. No gene is listed for this step.

Reaction sequence 2:
1) Dimethylallyl diphosphate + Isopentenyl diphosphate => Geranyl diphosphate. Dimethylallyl diphosphate + Isopentenyl diphosphate <=> Diphosphate + Geranyl diphosphate (R01658, EC 2.5.1.1). Catalysed by geranylgeranyl diphosphate synthase, type II: ispA (K1Y77_15355).
2) Geranyl diphosphate + Isopentenyl diphosphate => trans,trans-Farnesyl diphosphate. Geranyl diphosphate + Isopentenyl diphosphate <=> Diphosphate + trans,trans-Farnesyl diphosphate (R02003, EC 2.5.1.10). Catalysed by geranylgeranyl diphosphate synthase, type II: ispA.
3) trans,trans-Farnesyl diphosphate + Isopentenyl diphosphate => Geranylgeranyl diphosphate. trans,trans-Farnesyl diphosphate + Isopentenyl diphosphate <=> Diphosphate + Geranylgeranyl diphosphate (R02061, EC 2.5.1.29). Catalysed by geranylgeranyl diphosphate synthase, type II: ispA.

Further reactions:
Acetyl-CoA <=> Acetoacetyl-CoA. 2 Acetyl-CoA <=> CoA + Acetoacetyl-CoA (R00238, EC 2.3.1.9). Catalysed by acetyl-CoA C-acetyltransferase: K1Y77_01520, K1Y77_06040, bktB (K1Y77_06140).
trans-Anhydromevalonate 5-phosphate => Isopentenyl phosphate. trans-Anhydromevalonate 5-phosphate <=> Isopentenyl phosphate + CO2 (R12895, EC 4.1.1.126). Catalysed by flavin prenyltransferase: K1Y77_06955.
1-Hydroxy-2-methyl-2-butenyl 4-diphosphate => Dimethylallyl diphosphate. Dimethylallyl diphosphate + 2 Oxidized ferredoxin + H2O <=> 1-Hydroxy-2-methyl-2-butenyl 4-diphosphate + 2 Reduced ferredoxin + 2 H+ (R08210, EC 1.17.7.4). Catalysed by 4-hydroxy-3-methylbut-2-en-1-yl diphosphate reductase: ispH.
trans,trans-Farnesyl diphosphate => di-trans,poly-cis-Undecaprenyl diphosphate. trans,trans-Farnesyl diphosphate + 8 Isopentenyl diphosphate <=> di-trans,poly-cis-Undecaprenyl diphosphate + 8 Diphosphate (R06447, EC 2.5.1.31). Catalysed by undecaprenyl diphosphate synthase: uppS (K1Y77_13965).
trans,trans-Farnesyl diphosphate => all-trans-Octaprenyl diphosphate. trans,trans-Farnesyl diphosphate + 5 Isopentenyl diphosphate <=> all-trans-Octaprenyl diphosphate + 5 Diphosphate (R09248, EC 2.5.1.90). Catalysed by octaprenyl-diphosphate synthase: ispB (K1Y77_16120).

Name of this pathway: Terpenoid backbone biosynthesis - Halomonas qaidamensis
KEGG pathway hqd00900
Class: Metabolism > Metabolism of terpenoids and polyketides
